Pathway: Streptomycin biosynthesis - Hydrocarboniclastica marina
KEGG pathway hmi00521
Organism: Hydrocarboniclastica marina (Prokaryotes > Bacteria > other Gammaproteobacteria > Hydrocarboniclastica)
Projected from a reference pathway through KEGG orthologs, so not all of it need apply to this organism.
Class: Metabolism > Biosynthesis of other secondary metabolites

Streptomycin is an aminocyclitol-aminoglycoside antibiotic produced by Streptomyces griseus. Streptomycin consists of aminocyclitol (streptidine), 6-deoxyhexose (streptose), and N-methyl-L-glucosamine moieties, which are formed by independent biosynthetic pathways. All of the moieties are derived from D-glucose. The streptidine moiety is synthesized via myo-inositol, which is then oxidized at C-1 and transaminated to give scyllo-inosamine. After phosphorylation, the compound is transamidinated by arginine. The same procedure is repeated at the C-3 position. The streptose moiety is made from D-glucose via a dTDP-glucose pathway. The exact biosynthetic route for the N-methyl-L-glucosamine moiety is unknown, though the biosynthetic gene cluster have been proposed.

dTDP-L-Rha biosynthesis, Glc-1P => dTDP-L-Rha (module M00793, partly present)
(1) D-Glucose 1-phosphate => dTDP-glucose. dTTP + D-Glucose 1-phosphate <=> Diphosphate + dTDP-glucose (R02328, EC 2.7.7.24). Catalysed by glucose-1-phosphate thymidylyltransferase: rfbA (soil367_11285).
(2) dTDP-glucose => dTDP-4-oxo-6-deoxy-D-glucose. dTDP-glucose <=> dTDP-4-oxo-6-deoxy-D-glucose + H2O (R06513, EC 4.2.1.46). Catalysed by dTDP-glucose 4,6-dehydratase: rfbB (soil367_11290).
(3) dTDP-4-oxo-6-deoxy-D-glucose => dTDP-4-dehydro-beta-L-rhamnose. Reaction R06514. No gene is listed for this step.
(4) dTDP-4-dehydro-beta-L-rhamnose => dTDP-L-rhamnose. dTDP-L-rhamnose + NADP+ <=> dTDP-4-dehydro-beta-L-rhamnose + NADPH + H+ (R02777, EC 1.1.1.133). Catalysed by dTDP-4-dehydrorhamnose reductase: soil367_04215.

Further reactions
- D-Glucose 1-phosphate <=> D-Glucose 6-phosphate (R08639, EC 5.4.2.2). Catalysed by phosphomannomutase / phosphoglucomutase: soil367_15875.
- 1D-myo-Inositol 3-phosphate => myo-Inositol. 1D-myo-Inositol 3-phosphate + H2O <=> myo-Inositol + Orthophosphate (R01187, EC 3.1.3.25). Catalysed by myo-inositol-1(or 4)-monophosphatase: soil367_08020, soil367_15665.
- D-Glucose => D-Glucose 6-phosphate. ATP + D-Glucose <=> ADP + D-Glucose 6-phosphate (R00299, EC 2.7.1.2). Catalysed by glucokinase: glk (soil367_05620).
